Gut microbiome atlas model msp_0805: Reactions with no subsystem (part 1 of 3)
Organism: unclassified Roseburia (metagenomic species pangenome msp_0805)
423 reactions.

reaction | equation | compartment | EC | gene rule | PMID
rxn00106: Triphosphate phosphohydrolase | Phosphate + PPi -> H2O + Triphosphate | cytosol | 3.6.1.25, 3.6.1.1 | - | -
rxn00104: ATP:polyphosphate phosphotransferase | ADP + H+ + Triphosphate -> ATP + PPi | cytosol | 2.7.4.1 | - | -
rxn00137: Adenosine 3',5'-bisphosphate 3'(2')-phosphohydrolase | H2O + Adenosine 3-5-bisphosphate -> Phosphate + AMP + H+ | cytosol | 3.1.3.7 | - | -
rxn00142: S-Adenosyl-L-homocysteine aminohydrolase | NH3 + S-Inosyl-L-homocysteine -> H2O + S-Adenosyl-homocysteine + H+ | cytosol | 3.5.4.28 | - | -
rxn04051: precorrin-6Y C5,15-methyltransferase (decarboxylating) | 2 S-Adenosyl-L-methionine + Cobalt-precorrin 6B <-> CO2 + 2 S-Adenosyl-homocysteine + H+ + Cobalt-precorrin 8 | cytosol | 2.1.1.132 | - | -
rxn09557: uroporphyrinogen methyltransferase | 2 S-Adenosyl-L-methionine + UroporphyrinogenIII <-> 2 S-Adenosyl-homocysteine + 4 H+ + Sirohydrochlorin | cytosol | 2.1.1.107 | - | -
rxn12221: sirohydrochlorin ferrochelatase | Fe2+ + Sirohydrochlorin <-> 2 H+ + Siroheme | cytosol | - | - | -
Biomass_Bacteria | 54.613 H2O + 59.98 ATP + 0.001787 NAD + 4.5e-05 NADH + 0.000335 NADPH + 0.000112 NADP + 0.000168 CoA + 0.01128 NH3 + 0.000223 FAD + 0.000223 Pyridoxal phosphate + 0.000223 S-Adenosyl-L-methionine + 0.000279 Acetyl-CoA + 0.2557 L-Glutamate + 0.000223 Heme + 0.003008 Mn2+ + 0.5953 Glycine + 0.003008 Zn2+ + 0.4991 L-Alanine + 0.2091 GTP + 0.3334 L-Lysine + 0.2342 L-Aspartate + 0.000223 GSH + 0.00376 Sulfate + 0.2874 L-Arginine + 0.1298 CTP + 0.2557 L-Glutamine + 0.2097 L-Serine + 0.000223 TPP + 0.003008 Cu2+ + 0.1493 L-Methionine + 0.1401 UTP + 0.004512 Ca2+ + 0.05523 L-Tryptophan + 0.18 L-Phenylalanine + 0.134 L-Tyrosine + 3.1e-05 Malonyl-CoA + 9.8e-05 Succinyl-CoA + 0.08899 L-Cysteine + 0.000223 Tetrahydrofolate + 0.004512 Cl- + 0.4378 L-Leucine + 0.02481 dATP + 0.03327 Putrescine + 0.0921 L-Histidine + 0.000223 5-10-Methylenetetrahydrofolate + 0.2148 L-Proline + 0.2342 L-Asparagine + 0.003008 Co2+ + 0.4119 L-Valine + 0.2465 L-Threonine + 0.000223 10-Formyltetrahydrofolate + 0.000223 Chorismate + 0.000223 Riboflavin + 0.02561 dGTP + 0.007519 Mg + 0.006744 Spermidine + 0.2823 L-Isoleucine + 0.000223 5-Methyltetrahydrofolate + 0.02561 dCTP + 0.02481 TTP + 0.000223 Siroheme + 5.5e-05 Bactoprenyl diphosphate + 0.006767 Fe2+ + 0.006767 fe3 + 0.001345 two linked disacharide tripeptide murein units (uncrosslinked, middle of chain) + 0.000605 two disacharide linked murein units, tripeptide crosslinked tetrapeptide (A2pm->D-ala) (middle of chain) + 0.005381 two linked disacharide tetrapeptide murein units (uncrosslinked, middle of chain) + 0.005448 two disacharide linked murein units, tetrapeptide corsslinked tetrapeptide (A2pm->D-ala) (middle of chain) + 0.000673 three disacharide linked murein units (tetrapeptide crosslinked tetrapeptide (A2pm->D-ala) & tetrapeptide corsslinked tetrapeptide (A2pm->D-ala)) (middle of chain) -> 59.81 ADP + 58.8062 Phosphate + 0.7498 PPi + 59.81 H+ + Biomass | cytosol | - | - | -
rxn00547: ATP:D-fructose 6-phosphotransferase | ATP + D-Fructose -> ADP + D-fructose-6-phosphate | cytosol | 2.7.1.1, 2.7.1.4 | - | -
rxn00551: Pyrophosphate:D-fructose-6-phosphate 1-phosphotransferase | PPi + D-fructose-6-phosphate -> Phosphate + H+ + D-fructose-1,6-bisphosphate | cytosol | 2.7.1.90 | - | -
rxn00554: CTP:D-fructose-6-phosphate 1-phosphotransferase | CTP + D-fructose-6-phosphate -> CDP + D-fructose-1,6-bisphosphate | cytosol | 2.7.1.11 | - | -
rxn00411: CTP:pyruvate O2-phosphotransferase | Phosphoenolpyruvate + CDP -> Pyruvate + CTP | cytosol | 2.7.1.40 | - | -
rxn00950: Cystathionine L-homocysteine-lyase (deaminating) | H2O + Cystathionine <-> NH3 + Pyruvate + Homocysteine | cytosol | 4.4.1.8 | - | -
rxn02185: 2-Acetolactate pyruvate-lyase (carboxylating) | TPP + ALCTT <-> Pyruvate + 2-Hydroxyethyl-ThPP | cytosol | 2.2.1.6 | - | -
rxn06200: Phosphoenolpyruvate:protein-L-histidine N-pros-phosphotransferase | Pyruvate + H+ + Protein N-pros-phosphohistidine -> Phosphoenolpyruvate + Protein histidine | cytosol | 2.7.3.9 | - | -
rxn00460: UTP:pyruvate O2-phosphotransferase | UDP + Phosphoenolpyruvate -> Pyruvate + UTP | cytosol | 2.7.1.40 | - | -
rxn10951: PDH2 | CoA + Pyruvate + FMN + H+ -> CO2 + Acetyl-CoA + FMNH2 | cytosol | 1.2.7.1 | - | -
rxn05291: KAS8 | 14 NADPH + Acetyl-CoA + 20 H+ + 7 Malonyl-CoA -> 6 H2O + 14 NADP + 8 CoA + 7 CO2 + Palmitate | cytosol | 2.3.1.41 | - | -
rxn05744: b-ketoacyl synthetase (n-C14:0) | 12 NADPH + Acetyl-CoA + 17 H+ + 6 Malonyl-CoA -> 5 H2O + 12 NADP + 7 CoA + 6 CO2 + Myristic acid | cytosol | 2.3.1.41 | - | -
rxn06673: Acetyl-CoA:carbon-dioxide ligase (ADP-forming) | Acetyl-CoA + Carboxybiotin-carboxyl-carrier protein -> Malonyl-CoA + Holo-[carboxylase] | cytosol | 6.4.1.2 | - | -
rxn05274: KAS1 | 10 NADPH + 14 H+ + 5 Malonyl-CoA + Isobutyryl-CoA -> 4 H2O + 10 NADP + 6 CoA + 5 CO2 + fa1 | cytosol | 2.3.1.41 | - | -
rxn05275: KAS11 | 12 NADPH + 17 H+ + 6 Malonyl-CoA + Isovaleryl-CoA -> 5 H2O + 12 NADP + 7 CoA + 6 CO2 + fa11 | cytosol | 2.3.1.41 | - | -
rxn05276: KAS12 | 12 NADPH + 17 H+ + 6 Malonyl-CoA + 2-Methylbutyryl-CoA -> 5 H2O + 12 NADP + 7 CoA + 6 CO2 + fa12 | cytosol | 2.3.1.41 | - | -
rxn05278: KAS3 | 10 NADPH + 14 H+ + 5 Malonyl-CoA + Isovaleryl-CoA -> 4 H2O + 10 NADP + 6 CoA + 5 CO2 + fa3 | cytosol | 2.3.1.41 | - | -
rxn05279: KAS4 | 10 NADPH + 14 H+ + 5 Malonyl-CoA + 2-Methylbutyryl-CoA -> 4 H2O + 10 NADP + 6 CoA + 5 CO2 + fa4 | cytosol | 2.3.1.41 | - | -
rxn05280: KAS6 | 12 NADPH + 17 H+ + 6 Malonyl-CoA + Isobutyryl-CoA -> 5 H2O + 12 NADP + 7 CoA + 6 CO2 + fa6 | cytosol | 2.3.1.41 | - | -
rxn09421: fatty acyl-CoA synthase (n-C8:0CoA), lumped reaction | 6 NADPH + Acetyl-CoA + 9 H+ + 3 Malonyl-CoA -> 3 H2O + 6 NADP + 3 CoA + 3 CO2 + Octanoyl-CoA | cytosol | 2.3.1.86 | - | -
rxn09441: fatty acyl-CoA synthase (n-C10:0CoA) | 2 NADPH + 3 H+ + Malonyl-CoA + Octanoyl-CoA -> H2O + 2 NADP + CoA + CO2 + Decanoyl-CoA | cytosol | 2.3.1.86 | - | -
rxn09438: fatty-acyl-CoA synthase (n-C12:0CoA) | 2 NADPH + 3 H+ + Malonyl-CoA + Decanoyl-CoA -> H2O + 2 NADP + CoA + CO2 + Lauroyl-CoA | cytosol | 2.3.1.86 | - | -
rxn09435: fatty-acyl-CoA synthase (n-C14:0CoA) | 2 NADPH + 3 H+ + Malonyl-CoA + Lauroyl-CoA -> H2O + 2 NADP + CoA + CO2 + Myristoyl-CoA | cytosol | 2.3.1.86 | - | -
rxn05269: G3POA_BS | Glycerol-3-phosphate + 0.1 Palmitoyl-CoA + 0.03 strcoa + 0.03 Myristoyl-CoA + 0.07 fa11coa + 0.17 fa12coa + 0.01 fa1coa + 0.2 fa3coa + 0.34 fa4coa + 0.05 fa6coa <-> CoA + 0.01 1ag3p_BS | cytosol | 2.3.1.15 | - | -
rxn10410: glycerol-3-phosphate O-acyltransferase | Glycerol-3-phosphate + 0.1 Palmitoyl-CoA + 0.03 strcoa + 0.03 Myristoyl-CoA + 0.07 Iso-C17:0 CoA + 0.17 Anteiso-C17:0 CoA + 0.01 Iso-C14:0 CoA + 0.2 Iso-C15:0 CoA + 0.34 Anteiso-C15:0 CoA + 0.05 Iso-C16:0 CoA <-> CoA + 0.01 1ag3p_BS | cytosol | 2.3.1.15 | - | -
rxn05457: tetradecanoyl-ACP:[acyl-carrier-protein] transferase | CoA + Myristoyl-ACP <-> Myristoyl-CoA + ACP | cytosol | 2.3.1.1 | - | -
rxn09431: fatty-acyl-CoA synthase (n-C16:0CoA) | 2 NADPH + 3 H+ + Malonyl-CoA + Myristoyl-CoA -> H2O + 2 NADP + CoA + CO2 + Palmitoyl-CoA | cytosol | 2.3.1.86 | - | -
rxn09427: fatty-acyl-CoA synthase (n-C18:0CoA) | 2 NADPH + 3 H+ + Malonyl-CoA + Palmitoyl-CoA -> H2O + 2 NADP + CoA + CO2 + strcoa | cytosol | 2.3.1.86 | - | -
rxn10213: stearoyl-1-acylglycerol-3-phosphate O-acyltransferase | strcoa + 1-octadecanoyl-sn-glycerol 3-phosphate -> CoA + 1,2-dioctadecanoyl-sn-glycerol 3-phosphate | cytosol | 2.3.1.51 | - | -
rxn08311: CDP-diacylglycerol synthetase (n-C18:0) | CTP + 1,2-dioctadecanoyl-sn-glycerol 3-phosphate <-> PPi + CDP-1,2-dioctadecanoylglycerol | cytosol | 2.7.7.41 | - | -
rxn09113: Phosphatidylglycerol synthase (n-C18:0) | Glycerol-3-phosphate + CDP-1,2-dioctadecanoylglycerol <-> CMP + Phosphatidylglycerophosphate dioctadecanoyl | cytosol | 2.7.8.5 | - | -
rxn09106: phosphatidylglycerol phosphate phosphatase (n-C18:0) | H2O + Phosphatidylglycerophosphate dioctadecanoyl -> Phosphate + H+ + Phosphatidylglycerol dioctadecanoyl | cytosol | 3.1.3.27 | - | -
rxn09067: Phosphatidate phosphatase (n-C18:0) | H2O + 1,2-dioctadecanoyl-sn-glycerol 3-phosphate -> Phosphate + H+ + 1,2-Diacyl-sn-glycerol dioctadecanoyl | cytosol | 3.1.3.4 | - | -
rxn08299: diacylglycerol kinase (n-C18:0) | ATP + 1,2-Diacyl-sn-glycerol dioctadecanoyl -> ADP + 1,2-dioctadecanoyl-sn-glycerol 3-phosphate | cytosol | 2.7.1.107 | - | -
rxn10202: palmitoyl-glycerol-3-phosphate O-acyltransferase | Glycerol-3-phosphate + Palmitoyl-CoA -> CoA + 1-hexadecanoyl-sn-glycerol 3-phosphate | cytosol | 2.3.1.15 | - | -
rxn08086: 1-hexadecanoyl-sn-glycerol 3-phosphate O-acyltransferase (n-C16:0) | Palmitoyl-ACP + 1-hexadecanoyl-sn-glycerol 3-phosphate -> ACP + 1,2-dihexadecanoyl-sn-glycerol 3-phosphate | cytosol | 2.3.1.51 | - | -
rxn08085: 1-tetradec-7-enoyl-sn-glycerol 3-phosphate O-acyltransferase (n-C14:1) | Tetradecenoyl-ACP + 1-tetradec-7-enoyl-sn-glycerol 3-phosphate <-> ACP + 1,2-ditetradec-7-enoyl-sn-glycerol 3-phosphate | cytosol | 2.3.1.51 | - | -
rxn08089: 1-octadec-7-enoyl-sn-glycerol 3-phosphate O-acyltransferase (n-C18:1) | Octadecenoyl-ACP + 1-octadec-11-enoyl-sn-glycerol 3-phosphate <-> ACP + 1,2-dioctadec-11-enoyl-sn-glycerol 3-phosphate | cytosol | 2.3.1.51 | - | -
rxn08548: glycerol-3-phosphate acyltransferase (C14:1) | Glycerol-3-phosphate + Tetradecenoyl-ACP <-> ACP + 1-tetradec-7-enoyl-sn-glycerol 3-phosphate | cytosol | 2.3.1.15 | - | -
rxn08552: glycerol-3-phosphate acyltransferase (C18:1) | Glycerol-3-phosphate + Octadecenoyl-ACP <-> ACP + 1-octadec-11-enoyl-sn-glycerol 3-phosphate | cytosol | 2.3.1.15 | - | -
rxn13666: b-ketoacyl synthetase (Iso-C13:0) | 6 NADPH + 9 H+ + 3 Malonyl-acyl-carrierprotein- + Iso-C7:0 ACP <-> 3 H2O + 6 NADP + 3 CO2 + 3 ACP + Iso-C13:0 ACP | cytosol | 2.3.1.41 | - | -
rxn13667: b-ketoacyl synthetase (Iso-C14:0) | 8 NADPH + 12 H+ + 4 Malonyl-acyl-carrierprotein- + Iso-C6:0 ACP <-> 4 H2O + 8 NADP + 4 CO2 + 4 ACP + Iso-C14:0 ACP | cytosol | 2.3.1.41 | - | -
rxn13668: b-ketoacyl synthetase (Iso-C15:0) | 8 NADPH + 12 H+ + 4 Malonyl-acyl-carrierprotein- + Iso-C7:0 ACP <-> 4 H2O + 8 NADP + 4 CO2 + 4 ACP + iso-C15:0 ACP | cytosol | 2.3.1.41 | - | -
rxn13669: b-ketoacyl synthetase (C15:0) | 10 NADPH + 15 H+ + 5 Malonyl-acyl-carrierprotein- + Fatty Acid (n-C5:0 ACP) <-> 5 H2O + 10 NADP + 5 CO2 + 5 ACP + pentadecanoyl-ACP (n-C15:0ACP) | cytosol | 2.3.1.41 | - | -
rxn13671: b-ketoacyl synthetase (Iso-C16:0) | 10 NADPH + 15 H+ + 5 Malonyl-acyl-carrierprotein- + Iso-C6:0 ACP <-> 5 H2O + 10 NADP + 5 CO2 + 5 ACP + Iso-C16:0 ACP | cytosol | 2.3.1.41 | - | -
rxn13672: b-ketoacyl synthetase (Iso-C17:0) | 10 NADPH + 15 H+ + 5 Malonyl-acyl-carrierprotein- + Iso-C7:0 ACP <-> 5 H2O + 10 NADP + 5 CO2 + 5 ACP + Iso-C17:0 ACP | cytosol | 2.3.1.41 | - | -
rxn13673: b-ketoacyl synthetase (C17:0) | 12 NADPH + 18 H+ + 6 Malonyl-acyl-carrierprotein- + Fatty Acid (n-C5:0 ACP) <-> 6 H2O + 12 NADP + 6 CO2 + 6 ACP + heptadecanoyl-ACP (n-C17:0ACP) | cytosol | 2.3.1.41 | - | -
rxn08802: Lysophospholipase L1 (2-acylglycerophosphotidate, n-C18:1) (periplasm) | H2O + 1-octadec-11-enoyl-sn-glycerol 3-phosphate -> H+ + Glycerol-3-phosphate + octadecenoate | cytosol | 3.1.1.5 | - | -
rxn08546: glycerol-3-phosphate acyltransferase (C12:0) | Glycerol-3-phosphate + Dodecanoyl-ACP -> ACP + 1-dodecanoyl-sn-glycerol 3-phosphate | cytosol | 2.3.1.15 | - | -
rxn08083: 1-tetradecanoyl-sn-glycerol 3-phosphate O-acyltransferase (n-C12:0) | Dodecanoyl-ACP + 1-dodecanoyl-sn-glycerol 3-phosphate -> ACP + 1,2-didodecanoyl-sn-glycerol 3-phosphate | cytosol | 2.3.1.51 | - | -
rxn08306: CDP-diacylglycerol synthetase (n-C12:0) | CTP + 1,2-didodecanoyl-sn-glycerol 3-phosphate <-> PPi + CDP-1,2-didodecanoylglycerol | cytosol | 2.7.7.41 | - | -
rxn09108: Phosphatidylglycerol synthase (n-C12:0) | Glycerol-3-phosphate + CDP-1,2-didodecanoylglycerol <-> CMP + Phosphatidylglycerophosphate didodecanoyl | cytosol | 2.7.8.5 | - | -
rxn09101: phosphatidylglycerol phosphate phosphatase (n-C14:0) | H2O + Phosphatidylglycerophosphate didodecanoyl -> Phosphate + H+ + Phosphatidylglycerol didodecanoyl | cytosol | 3.1.3.27 | - | -
rxn09062: Phosphatidate phosphatase (n-C12:0) | H2O + 1,2-didodecanoyl-sn-glycerol 3-phosphate -> Phosphate + H+ + 1,2-Diacyl-sn-glycerol didodecanoyl | cytosol | 3.1.3.4 | - | -
rxn08294: diacylglycerol kinase (n-C12:0) | ATP + 1,2-Diacyl-sn-glycerol didodecanoyl -> ADP + 1,2-didodecanoyl-sn-glycerol 3-phosphate | cytosol | 2.7.1.107 | - | -
rxn08796: Lysophospholipase L1 (2-acylglycerophosphotidate, n-C12:0) (periplasm) | H2O + 1-dodecanoyl-sn-glycerol 3-phosphate -> H+ + Glycerol-3-phosphate + ddca | cytosol | 3.1.1.5 | - | -
rxn08547: glycerol-3-phosphate acyltransferase (C14:0) | Glycerol-3-phosphate + Myristoyl-ACP -> ACP + 1-tetradecanoyl-sn-glycerol 3-phosphate | cytosol | 2.3.1.15 | - | -
rxn08084: 1-tetradecanoyl-sn-glycerol 3-phosphate O-acyltransferase (n-C14:0) | Myristoyl-ACP + 1-tetradecanoyl-sn-glycerol 3-phosphate -> ACP + 1,2-ditetradecanoyl-sn-glycerol 3-phosphate | cytosol | 2.3.1.51 | - | -
rxn08307: CDP-diacylglycerol synthetase (n-C14:0) | CTP + 1,2-ditetradecanoyl-sn-glycerol 3-phosphate <-> PPi + CDP-1,2-ditetradecanoylglycerol | cytosol | 2.7.7.41 | - | -
rxn09109: Phosphatidylglycerol synthase (n-C14:0) | Glycerol-3-phosphate + CDP-1,2-ditetradecanoylglycerol <-> CMP + Phosphatidylglycerophosphate ditetradecanoyl | cytosol | 2.7.8.5 | - | -
rxn09102: phosphatidylglycerol phosphate phosphatase (n-C14:0) | H2O + Phosphatidylglycerophosphate ditetradecanoyl -> Phosphate + H+ + Phosphatidylglycerol ditetradecanoyl | cytosol | 3.1.3.27 | - | -
rxn09063: Phosphatidate phosphatase (n-C14:0) | H2O + 1,2-ditetradecanoyl-sn-glycerol 3-phosphate -> Phosphate + H+ + 1,2-Diacyl-sn-glycerol ditetradecanoyl | cytosol | 3.1.3.4 | - | -
rxn08295: diacylglycerol kinase (n-C14:0) | ATP + 1,2-Diacyl-sn-glycerol ditetradecanoyl -> ADP + 1,2-ditetradecanoyl-sn-glycerol 3-phosphate | cytosol | 2.7.1.107 | - | -
rxn08797: Lysophospholipase L1 (2-acylglycerophosphotidate, n-C14:0) (periplasm) | H2O + 1-tetradecanoyl-sn-glycerol 3-phosphate -> H+ + Glycerol-3-phosphate + Myristic acid | cytosol | 3.1.1.5 | - | -
rxn08549: glycerol-3-phosphate acyltransferase (C16:0) | Glycerol-3-phosphate + Palmitoyl-ACP -> ACP + 1-hexadecanoyl-sn-glycerol 3-phosphate | cytosol | 2.3.1.15 | - | -
rxn08799: Lysophospholipase L1 (2-acylglycerophosphotidate, n-C16:0) (periplasm) | H2O + 1-hexadecanoyl-sn-glycerol 3-phosphate -> H+ + Glycerol-3-phosphate + Palmitate | cytosol | 3.1.1.5 | - | -
rxn08550: glycerol-3-phosphate acyltransferase (C16:1) | Glycerol-3-phosphate + Hexadecenoyl-ACP -> ACP + 1-hexadec-9-enoyl-sn-glycerol 3-phosphate | cytosol | 2.3.1.15 | - | -
rxn08087: 1-hexadec-7-enoyl-sn-glycerol 3-phosphate O-acyltransferase (n-C16:1) | Hexadecenoyl-ACP + 1-hexadec-9-enoyl-sn-glycerol 3-phosphate -> ACP + 1,2-dihexadec-9-enoyl-sn-glycerol 3-phosphate | cytosol | 2.3.1.51 | - | -
rxn08310: CDP-diacylglycerol synthetase (n-C16:1) | CTP + 1,2-dihexadec-9-enoyl-sn-glycerol 3-phosphate <-> PPi + CDP-1,2-dihexadec-9-enoylglycerol | cytosol | 2.7.7.41 | - | -
rxn09112: Phosphatidylglycerol synthase (n-C16:1) | Glycerol-3-phosphate + CDP-1,2-dihexadec-9-enoylglycerol <-> CMP + Phosphatidylglycerophosphate dihexadec-9-enoyl | cytosol | 2.7.8.5 | - | -
rxn09105: phosphatidylglycerol phosphate phosphatase (n-C16:1) | H2O + Phosphatidylglycerophosphate dihexadec-9-enoyl -> Phosphate + H+ + Phosphatidylglycerol dihexadec-9-enoyl | cytosol | 3.1.3.27 | - | -
rxn09066: Phosphatidate phosphatase (n-C16:1) | H2O + 1,2-dihexadec-9-enoyl-sn-glycerol 3-phosphate -> Phosphate + H+ + 1,2-Diacyl-sn-glycerol dihexadec-9-enoyl | cytosol | 3.1.3.4 | - | -
rxn08298: diacylglycerol kinase (n-C16:1) | ATP + 1,2-Diacyl-sn-glycerol dihexadec-9-enoyl -> ADP + 1,2-dihexadec-9-enoyl-sn-glycerol 3-phosphate | cytosol | 2.7.1.107 | - | -
rxn08800: Lysophospholipase L1 (2-acylglycerophosphotidate, n-C16:1) (periplasm) | H2O + 1-hexadec-9-enoyl-sn-glycerol 3-phosphate -> H+ + Glycerol-3-phosphate + hexadecenoate | cytosol | 3.1.1.5 | - | -
rxn08551: glycerol-3-phosphate acyltransferase (C18:0) | Glycerol-3-phosphate + Octadecanoyl-ACP -> ACP + 1-octadecanoyl-sn-glycerol 3-phosphate | cytosol | 2.3.1.15 | - | -
rxn08088: 1-octadecanoyl-sn-glycerol 3-phosphate O-acyltransferase (n-C18:0) | Octadecanoyl-ACP + 1-octadecanoyl-sn-glycerol 3-phosphate -> ACP + 1,2-dioctadecanoyl-sn-glycerol 3-phosphate | cytosol | 2.3.1.51 | - | -
rxn08801: Lysophospholipase L1 (2-acylglycerophosphotidate, n-C18:0) (periplasm) | H2O + 1-octadecanoyl-sn-glycerol 3-phosphate -> H+ + Glycerol-3-phosphate + ocdca | cytosol | 3.1.1.5 | - | -
rxn09110: Phosphatidylglycerol synthase (n-C14:1) | Glycerol-3-phosphate + CDP-1,2-ditetradec-7-enoylglycerol <-> CMP + Phosphatidylglycerophosphate ditetradec-7-enoyl | cytosol | 2.7.8.5 | - | -
rxn09103: phosphatidylglycerol phosphate phosphatase (n-C14:1) | H2O + Phosphatidylglycerophosphate ditetradec-7-enoyl -> Phosphate + H+ + Phosphatidylglycerol ditetradec-7-enoyl | cytosol | 3.1.3.27 | - | -
rxn09111: Phosphatidylglycerol synthase (n-C16:0) | Glycerol-3-phosphate + CDP-1,2-dihexadecanoylglycerol -> CMP + Phosphatidylglycerophosphate dihexadecanoyl | cytosol | 2.7.8.5 | - | -
rxn09104: phosphatidylglycerol phosphate phosphatase (n-C16:0) | H2O + Phosphatidylglycerophosphate dihexadecanoyl -> Phosphate + H+ + Phosphatidylglycerol dihexadecanoyl | cytosol | 3.1.3.27 | - | -
rxn09114: Phosphatidylglycerol synthase (n-C18:1) | Glycerol-3-phosphate + CDP-1,2-dioctadec-11-enoylglycerol <-> CMP + Phosphatidylglycerophosphate dioctadec-11-enoyl | cytosol | 2.7.8.5 | - | -
rxn09107: phosphatidylglycerol phosphate phosphatase (n-C18:1) | H2O + Phosphatidylglycerophosphate dioctadec-11-enoyl -> Phosphate + H+ + Phosphatidylglycerol dioctadec-11-enoyl | cytosol | 3.1.3.27 | - | -
rxn10203: myristoyl-glycerol-3-phosphate O-acyltransferase | Glycerol-3-phosphate + Myristoyl-CoA -> CoA + 1-tetradecanoyl-sn-glycerol 3-phosphate | cytosol | 2.3.1.15 | - | -
rxn10212: myristoyl-1-acylglycerol-3-phosphate O-acyltransferase | Myristoyl-CoA + 1-tetradecanoyl-sn-glycerol 3-phosphate -> CoA + 1,2-ditetradecanoyl-sn-glycerol 3-phosphate | cytosol | 2.3.1.51 | - | -
rxn10205: isoheptadecanoyl-glycerol-3-phosphate O-acyltransferase | Glycerol-3-phosphate + fa11coa -> CoA + 1-isoheptadecanoyl-sn-glycerol 3-phosphate | cytosol | 2.3.1.15 | - | -
rxn10214: isoheptadecanoyl-1-acylglycerol-3-phosphate O-acyltransferase | fa11coa + 1-isoheptadecanoyl-sn-glycerol 3-phosphate -> CoA + 1,2-diisoheptadecanoyl-sn-glycerol 3-phosphate | cytosol | 2.3.1.51 | - | -
rxn10220: isoheptadecanoyl-phosphatidate cytidylyltransferase | CTP + 1,2-diisoheptadecanoyl-sn-glycerol 3-phosphate <-> PPi + CDP-1,2-diisoheptadecanoylglycerol | cytosol | 2.7.7.41 | - | -
rxn10259: isoheptadecanoyl-CDPdiacylglycerol:sn-glycerol-3-phosphate 3-phosphatidyltransferase | Glycerol-3-phosphate + CDP-1,2-diisoheptadecanoylglycerol -> CMP + Diisoheptadecanoylphosphatidylglycerophosphate | cytosol | 2.7.8.5 | - | -
rxn10265: isoheptadecanoyl-Phosphatidylglycerophosphate phosphohydrolase | H2O + Diisoheptadecanoylphosphatidylglycerophosphate -> Phosphate + H+ + Diisoheptadecanoylphosphatidylglycerol | cytosol | 3.1.3.27 | - | -
rxn10238: isoheptadecanoyl-phosphatidic acid phosphatase | H2O + 1,2-diisoheptadecanoyl-sn-glycerol 3-phosphate -> Phosphate + H+ + 1,2-Diisoheptadecanoyl-sn-glycerol | cytosol | 3.1.3.4 | - | -
rxn10253: isoheptadecanoyl-Diacylglycerol kinase | ATP + 1,2-Diisoheptadecanoyl-sn-glycerol -> ADP + 1,2-diisoheptadecanoyl-sn-glycerol 3-phosphate | cytosol | 2.7.1.107 | - | -
rxn10206: anteisoheptadecanoyl-glycerol-3-phosphate O-acyltransferase | Glycerol-3-phosphate + fa12coa -> CoA + 1-anteisoheptadecanoyl-sn-glycerol 3-phosphate | cytosol | 2.3.1.15 | - | -
rxn10215: anteisoheptadecanoyl-1-acylglycerol-3-phosphate O-acyltransferase | fa12coa + 1-anteisoheptadecanoyl-sn-glycerol 3-phosphate -> CoA + 1,2-dianteisoheptadecanoyl-sn-glycerol 3-phosphate | cytosol | 2.3.1.51 | - | -
rxn10221: anteisoheptadecanoyl-phosphatidate cytidylyltransferase | CTP + 1,2-dianteisoheptadecanoyl-sn-glycerol 3-phosphate <-> PPi + CDP-1,2-dianteisoheptadecanoylglycerol | cytosol | 2.7.7.41 | - | -
rxn10260: anteisoheptadecanoyl-CDPdiacylglycerol:sn-glycerol-3-phosphate 3-phosphatidyltransferase | Glycerol-3-phosphate + CDP-1,2-dianteisoheptadecanoylglycerol -> CMP + Dianteisoheptadecanoylphosphatidylglycerophosphate | cytosol | 2.7.8.5 | - | -
rxn10266: anteisoheptadecanoyl-Phosphatidylglycerophosphate phosphohydrolase | H2O + Dianteisoheptadecanoylphosphatidylglycerophosphate -> Phosphate + H+ + Dianteisoheptadecanoylphosphatidylglycerol | cytosol | 3.1.3.27 | - | -
rxn10239: anteisoheptadecanoyl-phosphatidic acid phosphatase | H2O + 1,2-dianteisoheptadecanoyl-sn-glycerol 3-phosphate -> Phosphate + H+ + 1,2-Dianteisoheptadecanoyl-sn-glycerol | cytosol | 3.1.3.4 | - | -
rxn10254: anteisoheptadecanoyl-Diacylglycerol kinase | ATP + 1,2-Dianteisoheptadecanoyl-sn-glycerol -> ADP + 1,2-dianteisoheptadecanoyl-sn-glycerol 3-phosphate | cytosol | 2.7.1.107 | - | -
rxn10207: isotetradecanoyl-glycerol-3-phosphate O-acyltransferase | Glycerol-3-phosphate + fa1coa -> CoA + 1-isotetradecanoyl-sn-glycerol 3-phosphate | cytosol | 2.3.1.15 | - | -
rxn10216: isotetradecanoyl-1-acylglycerol-3-phosphate O-acyltransferase | fa1coa + 1-isotetradecanoyl-sn-glycerol 3-phosphate -> CoA + 1,2-diisotetradecanoyl-sn-glycerol 3-phosphate | cytosol | 2.3.1.51 | - | -
rxn10222: isotetradecanoyl-phosphatidate cytidylyltransferase | CTP + 1,2-diisotetradecanoyl-sn-glycerol 3-phosphate <-> PPi + CDP-1,2-diisotetradecanoylglycerol | cytosol | 2.7.7.41 | - | -
rxn10261: isotetradecanoyl-CDPdiacylglycerol:sn-glycerol-3-phosphate 3-phosphatidyltransferase | Glycerol-3-phosphate + CDP-1,2-diisotetradecanoylglycerol -> CMP + Diisotetradecanoylphosphatidylglycerophosphate | cytosol | 2.7.8.5 | - | -
rxn10267: isotetradecanoyl-Phosphatidylglycerophosphate phosphohydrolase | H2O + Diisotetradecanoylphosphatidylglycerophosphate -> Phosphate + H+ + Diisotetradecanoylphosphatidylglycerol | cytosol | 3.1.3.27 | - | -
rxn10240: isotetradecanoyl-phosphatidic acid phosphatase | H2O + 1,2-diisotetradecanoyl-sn-glycerol 3-phosphate -> Phosphate + H+ + 1,2-Diisotetradecanoyl-sn-glycerol | cytosol | 3.1.3.4 | - | -
rxn10255: isotetradecanoyl-Diacylglycerol kinase | ATP + 1,2-Diisotetradecanoyl-sn-glycerol -> ADP + 1,2-diisotetradecanoyl-sn-glycerol 3-phosphate | cytosol | 2.7.1.107 | - | -
rxn10208: isopentadecanoyl-glycerol-3-phosphate O-acyltransferase | Glycerol-3-phosphate + fa3coa -> CoA + 1-isopentadecanoyl-sn-glycerol 3-phosphate | cytosol | 2.3.1.15 | - | -
rxn10217: isopentadecanoyl-1-acylglycerol-3-phosphate O-acyltransferase | fa3coa + 1-isopentadecanoyl-sn-glycerol 3-phosphate -> CoA + 1,2-diisopentadecanoyl-sn-glycerol 3-phosphate | cytosol | 2.3.1.51 | - | -
rxn10223: isopentadecanoyl-phosphatidate cytidylyltransferase | CTP + 1,2-diisopentadecanoyl-sn-glycerol 3-phosphate <-> PPi + CDP-1,2-diisopentadecanoylglycerol | cytosol | 2.7.7.41 | - | -
rxn10262: isopentadecanoyl-CDPdiacylglycerol:sn-glycerol-3-phosphate 3-phosphatidyltransferase | Glycerol-3-phosphate + CDP-1,2-diisopentadecanoylglycerol -> CMP + Diisopentadecanoylphosphatidylglycerophosphate | cytosol | 2.7.8.5 | - | -
rxn10268: isopentadecanoyl-Phosphatidylglycerophosphate phosphohydrolase | H2O + Diisopentadecanoylphosphatidylglycerophosphate -> Phosphate + H+ + Diisopentadecanoylphosphatidylglycerol | cytosol | 3.1.3.27 | - | -
rxn10241: isopentadecanoyl-phosphatidic acid phosphatase | H2O + 1,2-diisopentadecanoyl-sn-glycerol 3-phosphate -> Phosphate + H+ + 1,2-Diisopentadecanoyl-sn-glycerol | cytosol | 3.1.3.4 | - | -
rxn10256: isopentadecanoyl-Diacylglycerol kinase | ATP + 1,2-Diisopentadecanoyl-sn-glycerol -> ADP + 1,2-diisopentadecanoyl-sn-glycerol 3-phosphate | cytosol | 2.7.1.107 | - | -
rxn10209: anteisopentadecanoyl-glycerol-3-phosphate O-acyltransferase | Glycerol-3-phosphate + fa4coa -> CoA + 1-anteisopentadecanoyl-sn-glycerol 3-phosphate | cytosol | 2.3.1.15 | - | -
rxn10218: anteisopentadecanoyl-1-acylglycerol-3-phosphate O-acyltransferase | fa4coa + 1-anteisopentadecanoyl-sn-glycerol 3-phosphate -> CoA + 1,2-dianteisopentadecanoyl-sn-glycerol 3-phosphate | cytosol | 2.3.1.51 | - | -
rxn10224: anteisopentadecanoyl-phosphatidate cytidylyltransferase | CTP + 1,2-dianteisopentadecanoyl-sn-glycerol 3-phosphate <-> PPi + CDP-1,2-dianteisopentadecanoylglycerol | cytosol | 2.7.7.41 | - | -
rxn10263: anteisopentadecanoyl-CDPdiacylglycerol:sn-glycerol-3-phosphate 3-phosphatidyltransferase | Glycerol-3-phosphate + CDP-1,2-dianteisopentadecanoylglycerol -> CMP + Dianteisopentadecanoylphosphatidylglycerophosphate | cytosol | 2.7.8.5 | - | -
rxn10269: anteisopentadecanoyl-Phosphatidylglycerophosphate phosphohydrolase | H2O + Dianteisopentadecanoylphosphatidylglycerophosphate -> Phosphate + H+ + Dianteisopentadecanoylphosphatidylglycerol | cytosol | 3.1.3.27 | - | -
rxn10242: anteisopentadecanoyl-phosphatidic acid phosphatase | H2O + 1,2-dianteisopentadecanoyl-sn-glycerol 3-phosphate -> Phosphate + H+ + 1,2-Dianteisopentadecanoyl-sn-glycerol | cytosol | 3.1.3.4 | - | -
rxn10257: anteisopentadecanoyl-Diacylglycerol kinase | ATP + 1,2-Dianteisopentadecanoyl-sn-glycerol -> ADP + 1,2-dianteisopentadecanoyl-sn-glycerol 3-phosphate | cytosol | 2.7.1.107 | - | -
rxn10210: isohexadecanoyl-glycerol-3-phosphate O-acyltransferase | Glycerol-3-phosphate + fa6coa -> CoA + 1-isohexadecanoyl-sn-glycerol 3-phosphate | cytosol | 2.3.1.15 | - | -
rxn10219: isohexadecanoyl-1-acylglycerol-3-phosphate O-acyltransferase | fa6coa + 1-isohexadecanoyl-sn-glycerol 3-phosphate -> CoA + 1,2-diisohexadecanoyl-sn-glycerol 3-phosphate | cytosol | 2.3.1.51 | - | -